MapMan bin: Chromatin organisation > chromatin structure > structure modulation > regulatory factor (DEK)
Species: Oryza sativa ssp. indica
Database: MapMan bin assignment (PLAZA 5.0)
Identifier: 12.1.4.1
Parent bin: Chromatin organisation > chromatin structure > structure modulation

Genes assigned to this bin (3):
- OsR498G0102614900.01
- OsR498G0306193100.01
- OsR498G0306498800.01
